Organism: Actinomarinicola tropica SCSIO 58843, genome GCF_009650215.1 (Actinomycetota); 9 of 9 orthologous groups of one pathway present.

- NadB, Aspartate oxidase (COG0029; EC 1.4.3.16): GH723_RS16050 (WP_153760597.1, 541 aa)
  L-aspartate + O2 = iminosuccinate + H2O2
- NadA, Quinolinate synthase (COG0379; EC 2.5.1.72): GH723_RS10345 (WP_153759572.1, 364 aa)
  iminosuccinate + dihydroxyacetone phosphate = quinolinate + phosphate + 2 H2O + H(+)
- NadC, Nicotinate-nucleotide pyrophosphorylase (COG0157; EC 2.4.2.19): GH723_RS16040 (WP_195210371.1, 288 aa)
  nicotinate beta-D-ribonucleotide + CO2 + diphosphate = quinolinate + 5-phospho-alpha-D-ribose 1-diphosphate + 2 H(+)
- PncB, Nicotinate phosphoribosyltransferase (COG1488; EC 6.3.4.21): GH723_RS14235 (WP_229022845.1, 449 aa)
  5-phospho-alpha-D-ribose 1-diphosphate + nicotinate + ATP + H2O = nicotinate beta-D-ribonucleotide + ADP + phosphate + diphosphate
- NadD, Nicotinate mononucleotide adenylyltransferase (COG1057; EC 2.7.7.18): GH723_RS11590 (WP_195210265.1, 198 aa)
  nicotinate beta-D-ribonucleotide + ATP + H(+) = deamido-NAD(+) + diphosphate
- NadE, NAD+ synthase (COG0171; EC 6.3.1.5): GH723_RS07475 (WP_153759070.1, 281 aa)
  deamido-NAD(+) + NH4(+) + ATP = AMP + diphosphate + NAD(+) + H(+)
- NadR, Nicotinamide mononucleotide adenylyltransferase (COG1056; EC 2.7.7.1): GH723_RS04120 (WP_229023041.1, 378 aa)
  beta-nicotinamide D-ribonucleotide + ATP + H(+) = diphosphate + NAD(+)
- PncC, Nicotinamide mononucleotide deamidase (COG1546; EC 3.5.1.42): GH723_RS07205 (WP_153759023.1, 418 aa), GH723_RS16245 (WP_153760631.1, 158 aa)
  beta-nicotinamide D-ribonucleotide + H2O = nicotinate beta-D-ribonucleotide + NH4(+)
- NadR3, Ribosylnicotinamide kinase (COG3172; EC 2.7.1.22): GH723_RS04120 (WP_229023041.1, 378 aa)
  beta-nicotinamide D-riboside + ATP = beta-nicotinamide D-ribonucleotide + ADP + H(+)

Pathway or system: NAD biosynthesis.
